L-methionine biosynthesis via de novo pathway in Komagataella pastoris

Class: Amino-acid biosynthesis. Proteins placed by automatic annotation (unreviewed entries).

Sub-pathway: L-homoserine from L-aspartate
Step 2 of 3: aspartate-semialdehyde dehydrogenase (EC 1.2.1.11). Genes: HOM2 (ATY40_BA7500503, A0A1B2J6R1)
  L-aspartate 4-semialdehyde + phosphate + NADP(+) = 4-phospho-L-aspartate + NADPH + H(+) [RHEA:24284]
Step 3 of 3: homoserine dehydrogenase (EC 1.1.1.3). Genes: HOM6 (ATY40_BA7501024, A0A1B2J6D7)
  L-homoserine + NADP(+) = L-aspartate 4-semialdehyde + NADPH + H(+) [RHEA:15761]

Not placed at a step:
Other members. Genes: Q6GYJ7, MET6 (ATY40_BA7505105, A0A1B2JIW1)
